Galactose metabolism in Aneurinibacillus terranovensis DSM 18919
Subsystem of EMBL GEMs Aneurinibacillus terranovensis DSM 18919, a genome-scale metabolic model of Aneurinibacillus terranovensis DSM 18919. It holds 5 reactions and 4 genes.
The model file names no subsystems; reactions are grouped by the subsystem or pathway that their identifiers have in BiGG, VMH, KEGG or MetaCyc, so a group may be only a fragment of its pathway.

1. 6-phospho-beta-galactosidase
   H2O + Lactose-6-phosphate => D-Glucose + D-Galactose 6-phosphate  (cytosol)
   Genes: WP_027415274.1

2. Galactose-6-phosphate isomerase
   D-Galactose 6-phosphate <=> D-Tagatose 6-phosphate  (cytosol)
   Genes: WP_027417729.1 and WP_027417730.1

3. Galactose 1 phosphate uridylyltransferase, EC 2.7.7.64
   Alpha-D-Galactose 1-phosphate + H+ + UTP <=> Diphosphate + UDPgalactose  (cytosol)
   Genes: WP_027415917.1

4. Beta-glucuronidase (tryptophanyl)
   H2O + Tryptophanyl-beta-D-glucuronide => D-Glucuronate + H+ + L-Tryptophan  (cytosol)

5. Glucuronosyltransferase (tryptophanyl)
   L-Tryptophan + UDP-D-glucuronate <=> UDP + Tryptophanyl-beta-D-glucuronide  (cytosol)